A KEGG organism pathway
Organism: Bifidobacterium thermophilum (Prokaryotes > Bacteria > Actinomycetota > Bifidobacterium)
Projected from a reference pathway through KEGG orthologs, so not all of it need apply to this organism.

Reaction sequence 1:
1) D-Galactose <=> alpha-D-Galactose (R10619, EC 5.1.3.3). Catalysed by aldose 1-epimerase: D805_0666.
2) alpha-D-Galactose => alpha-D-Galactose 1-phosphate. ATP + alpha-D-Galactose <=> ADP + alpha-D-Galactose 1-phosphate (R01092, EC 2.7.1.6). Catalysed by galactokinase: D805_0444.
3) alpha-D-Galactose 1-phosphate + UDP-glucose <=> UDP-alpha-D-galactose + D-Glucose 1-phosphate. UDP-glucose + alpha-D-Galactose 1-phosphate <=> D-Glucose 1-phosphate + UDP-alpha-D-galactose (R00955, EC 2.7.7.12). Catalysed by UDPglucose--hexose-1-phosphate uridylyltransferase: D805_0443.
4) UDP-alpha-D-galactose <=> UDP-glucose. UDP-glucose <=> UDP-alpha-D-galactose (R00291, EC 5.1.3.2). Catalysed by UDP-glucose 4-epimerase: D805_1200.

Further reactions:
- UDP-alpha-D-galactose <=> UDP-alpha-D-galactofuranose (R00505, EC 5.4.99.9). Catalysed by UDP-galactopyranose mutase: D805_1633.
- Galactan => D-Galactose. Galactan + H2O <=> D-Galactose + Galactan (R01105, EC 3.2.1.23). Catalysed by beta-galactosidase: D805_1249.
- alpha-D-Galactosyl-(1->3)-1D-myo-inositol <=> D-Galactose + myo-Inositol. alpha-D-Galactosyl-(1->3)-1D-myo-inositol + H2O <=> myo-Inositol + D-Galactose (R01194, EC 3.2.1.22). Catalysed by alpha-galactosidase: D805_1815.
- Raffinose => Sucrose. Raffinose + H2O <=> D-Galactose + Sucrose (R01103, EC 3.2.1.22). Catalysed by alpha-galactosidase: D805_1815.
- Sucrose => D-Glucose + D-Fructose. Sucrose + H2O <=> D-Fructose + D-Glucose (R00801, EC 3.2.1.10, 3.2.1.20, 3.2.1.26). Catalysed by oligo-1,6-glucosidase: D805_1797; alpha-glucosidase: D805_0133, D805_1350; beta-fructofuranosidase: D805_0552, D805_1288.
- Raffinose => Melibiose. Raffinose + H2O <=> Melibiose + D-Fructose (R02410, EC 3.2.1.26). Catalysed by beta-fructofuranosidase: D805_0552, D805_1288.
- Melibiose => D-Galactose + D-Glucose. Melibiose + H2O <=> D-Galactose + D-Glucose (R01101, EC 3.2.1.22). Catalysed by alpha-galactosidase: D805_1815.
- Stachyose => D-Galactose + Raffinose. Stachyose + H2O <=> Raffinose + D-Galactose (R03634, EC 3.2.1.22). Catalysed by alpha-galactosidase: D805_1815.
- Stachyose => D-Gal alpha 1->6D-Gal alpha 1->6D-Glucose. Stachyose + H2O <=> D-Gal alpha 1->6D-Gal alpha 1->6D-Glucose + D-Fructose (R03635, EC 3.2.1.26). Catalysed by beta-fructofuranosidase: D805_0552, D805_1288.
- D-Gal alpha 1->6D-Gal alpha 1->6D-Glucose => Melibiose + D-Galactose. D-Gal alpha 1->6D-Gal alpha 1->6D-Glucose + H2O <=> D-Galactose + Melibiose (R05549, EC 3.2.1.22). Catalysed by alpha-galactosidase: D805_1815.
- D-Glucose 1-phosphate <=> UDP-glucose. UTP + D-Glucose 1-phosphate <=> Diphosphate + UDP-glucose (R00289, EC 2.7.7.9). Catalysed by UTP--glucose-1-phosphate uridylyltransferase: D805_1040.
- D-Glucose 1-phosphate <=> alpha-D-Glucose 6-phosphate (R00959, EC 5.4.2.2). Catalysed by phosphoglucomutase: D805_1385.
- 3-beta-D-Galactosyl-sn-glycerol <=> Glycerol + D-Galactose. 3-beta-D-Galactosyl-sn-glycerol + H2O <=> D-Galactose + Glycerol (R01104, EC 3.2.1.22). Catalysed by alpha-galactosidase: D805_1815.
- Epimelibiose <=> D-Mannose + D-Galactose. Epimelibiose + H2O <=> D-Mannose + D-Galactose (R01329, EC 3.2.1.22). Catalysed by alpha-galactosidase: D805_1815.
- Melibiitol <=> D-Sorbitol + D-Galactose. Melibiitol + H2O <=> D-Sorbitol + D-Galactose (R02926, EC 3.2.1.22). Catalysed by alpha-galactosidase: D805_1815.

The pathway described above: Galactose metabolism - Bifidobacterium thermophilum
KEGG pathway btp00052
Class: Metabolism > Carbohydrate metabolism

Modules complete in this genome:
- Galactose degradation, Leloir pathway, galactose => alpha-D-glucose-1P (M00632)
- UDP-Gal biosynthesis, Gal => UDP-Gal (M00554)
- UDP-Galf biosynthesis, UDP-Glc => UDP-Galf (M01004)
